Protoheme biosynthesis in Pseudodesulfovibrio alkaliphilus

Class: Porphyrin-containing compound metabolism. Proteins placed by automatic annotation (unreviewed entries).

Member: siroheme decarboxylase (EC 4.1.1.111). Genes: GKC30_00650 (A0A7K1KJ96)
  siroheme + 2 H(+) = 12,18-didecarboxysiroheme + 2 CO2 [RHEA:19093]
